Sec pathway in Varibaculum prostatecancerukia EMRHCC 39

Genome GCF_943169825.2 (Actinomycetota); 7 of 9 orthologous groups present.

- SecA, Preprotein translocase subunit SecA (COG0653): KO216_RS07270 (WP_215523568.1, 925 aa)
- SecE, Preprotein translocase subunit SecE (COG0690): KO216_RS00555 (WP_215522329.1, 82 aa)
- SecG, Protein translocase subunit SecG (COG1314): KO216_RS04710 (WP_215523135.1, 82 aa)
- SecY, Preprotein translocase subunit SecY (COG0201): KO216_RS02065 (WP_215522663.1, 430 aa)
- Srp, Signal recognition particle GTPase Srp/Ffh (COG0541): KO216_RS06805 (WP_215523489.1, 526 aa)
- FtsY, Signal recognition particle GTPase FtsY (COG0552): KO216_RS06810 (WP_215523490.1, 459 aa)
- YidC, Membrane protein insertase Oxa1/YidC/SpoIIIJ (COG0706): KO216_RS09610 (WP_215523976.1, 457 aa)
Not found in this genome: SecB (COG1952), Oxa1 (COG1422)
